Terpenoid backbone biosynthesis - Phormidium sp. PBR-2020
KEGG pathway phor00900
Organism: Phormidium sp. PBR-2020 (Prokaryotes > Bacteria > Cyanobacteriota > Phormidium)
Projected from a reference pathway through KEGG orthologs, so not all of it need apply to this organism.
Class: Metabolism > Metabolism of terpenoids and polyketides

Terpenoids, also known as isoprenoids, are a large class of natural products consisting of isoprene (C5) units. There are two biosynthetic pathways, the mevalonate pathway and the non-mevalonate pathway or the MEP/DOXP pathway, for the terpenoid building blocks: isopentenyl diphosphate (IPP) and dimethylallyl diphosphate (DMAPP). The action of prenyltransferases then generates higher-order building blocks: geranyl diphosphate (GPP), farsenyl diphosphate (FPP), and geranylgeranyl diphosphate (GGPP), which are the precursors of monoterpenoids (C10), sesquiterpenoids (C15), and diterpenoids (C20), respectively. Condensation of these building blocks gives rise to the precursors of sterols (C30) and carotenoids (C40). The MEP/DOXP pathway is absent in higher animals and fungi, but in green plants the MEP/DOXP and mevalonate pathways co-exist in separate cellular compartments. The MEP/DOXP pathway, operating in the plastids, is responsible for the formation of essential oil monoterpenes and linalyl acetate, some sesquiterpenes, diterpenes, and carotenoids and phytol. The mevalonate pathway, operating in the cytosol, gives rise to triterpenes, sterols, and most sesquiterpenes.

C5 isoprenoid biosynthesis, non-mevalonate pathway (module M00096, complete in this genome)
1) D-Glyceraldehyde 3-phosphate + Pyruvate <=> 1-Deoxy-D-xylulose 5-phosphate. Pyruvate + D-Glyceraldehyde 3-phosphate <=> 1-Deoxy-D-xylulose 5-phosphate + CO2 (R05636, EC 2.2.1.7). Catalysed by 1-deoxy-D-xylulose-5-phosphate synthase: dxs (JWS08_09720).
2) 1-Deoxy-D-xylulose 5-phosphate => 2-C-Methyl-D-erythritol 4-phosphate. 2-C-Methyl-D-erythritol 4-phosphate + NADP+ <=> 1-Deoxy-D-xylulose 5-phosphate + NADPH + H+ (R05688, EC 1.1.1.267). Catalysed by 1-deoxy-D-xylulose-5-phosphate reductoisomerase: dxr (JWS08_12750).
3) 2-C-Methyl-D-erythritol 4-phosphate => 4-(Cytidine 5'-diphospho)-2-C-methyl-D-erythritol. 2-C-Methyl-D-erythritol 4-phosphate + CTP <=> 4-(Cytidine 5'-diphospho)-2-C-methyl-D-erythritol + Diphosphate (R05633, EC 2.7.7.60). Catalysed by 2-C-methyl-D-erythritol 4-phosphate cytidylyltransferase: ispD (JWS08_21465).
4) 4-(Cytidine 5'-diphospho)-2-C-methyl-D-erythritol => 2-Phospho-4-(cytidine 5'-diphospho)-2-C-methyl-D-erythritol. 4-(Cytidine 5'-diphospho)-2-C-methyl-D-erythritol + ATP <=> 2-Phospho-4-(cytidine 5'-diphospho)-2-C-methyl-D-erythritol + ADP (R05634, EC 2.7.1.148). Catalysed by 4-diphosphocytidyl-2-C-methyl-D-erythritol kinase: JWS08_02580.
5) 2-Phospho-4-(cytidine 5'-diphospho)-2-C-methyl-D-erythritol => 2-C-Methyl-D-erythritol 2,4-cyclodiphosphate. 2-Phospho-4-(cytidine 5'-diphospho)-2-C-methyl-D-erythritol <=> 2-C-Methyl-D-erythritol 2,4-cyclodiphosphate + CMP (R05637, EC 4.6.1.12). Catalysed by 2-C-methyl-D-erythritol 2,4-cyclodiphosphate synthase: ispF (JWS08_15220).
6) 2-C-Methyl-D-erythritol 2,4-cyclodiphosphate => 1-Hydroxy-2-methyl-2-butenyl 4-diphosphate. 2-C-Methyl-D-erythritol 2,4-cyclodiphosphate + 2 Reduced ferredoxin <=> 1-Hydroxy-2-methyl-2-butenyl 4-diphosphate + H2O + 2 Oxidized ferredoxin (R08689, EC 1.17.7.1). Catalysed by (E)-4-hydroxy-3-methylbut-2-enyl-diphosphate synthase: ispG (JWS08_18620). Alternatively: 1-Hydroxy-2-methyl-2-butenyl 4-diphosphate + H2O + Oxidized flavodoxin <=> 2-C-Methyl-D-erythritol 2,4-cyclodiphosphate + Reduced flavodoxin (R10859, EC 1.17.7.3). Catalysed by (E)-4-hydroxy-3-methylbut-2-enyl-diphosphate synthase: ispG.
7) 1-Hydroxy-2-methyl-2-butenyl 4-diphosphate => Isopentenyl diphosphate. 1-Hydroxy-2-methyl-2-butenyl 4-diphosphate + 2 Reduced ferredoxin + 2 H+ <=> Isopentenyl diphosphate + 2 Oxidized ferredoxin + H2O (R05884, EC 1.17.7.4). Catalysed by 4-hydroxy-3-methylbut-2-en-1-yl diphosphate reductase: JWS08_16670.
8) Isopentenyl diphosphate <=> Dimethylallyl diphosphate (R01123, EC 5.3.3.2). Catalysed by isopentenyl-diphosphate Delta-isomerase: fni (JWS08_20600).

C10-C20 isoprenoid biosynthesis, bacteria (module M00364, complete in this genome)
1) Dimethylallyl diphosphate + Isopentenyl diphosphate => Geranyl diphosphate. Dimethylallyl diphosphate + Isopentenyl diphosphate <=> Diphosphate + Geranyl diphosphate (R01658, EC 2.5.1.1). Catalysed by geranylgeranyl diphosphate synthase, type II: JWS08_10825.
2) Geranyl diphosphate + Isopentenyl diphosphate => trans,trans-Farnesyl diphosphate. Geranyl diphosphate + Isopentenyl diphosphate <=> Diphosphate + trans,trans-Farnesyl diphosphate (R02003, EC 2.5.1.10). Catalysed by geranylgeranyl diphosphate synthase, type II: JWS08_10825.
3) trans,trans-Farnesyl diphosphate + Isopentenyl diphosphate => Geranylgeranyl diphosphate. trans,trans-Farnesyl diphosphate + Isopentenyl diphosphate <=> Diphosphate + Geranylgeranyl diphosphate (R02061, EC 2.5.1.29). Catalysed by geranylgeranyl diphosphate synthase, type II: JWS08_10825.

Further reactions
- trans-Anhydromevalonate 5-phosphate => Isopentenyl phosphate. trans-Anhydromevalonate 5-phosphate <=> Isopentenyl phosphate + CO2 (R12895, EC 4.1.1.126). Catalysed by flavin prenyltransferase: JWS08_04010.
- 1-Hydroxy-2-methyl-2-butenyl 4-diphosphate => Dimethylallyl diphosphate. Dimethylallyl diphosphate + 2 Oxidized ferredoxin + H2O <=> 1-Hydroxy-2-methyl-2-butenyl 4-diphosphate + 2 Reduced ferredoxin + 2 H+ (R08210, EC 1.17.7.4). Catalysed by 4-hydroxy-3-methylbut-2-en-1-yl diphosphate reductase: JWS08_16670.
- Geranyl diphosphate => all-trans-Nonaprenyl diphosphate. Geranyl diphosphate + 7 Isopentenyl diphosphate <=> all-trans-Nonaprenyl diphosphate + 7 Diphosphate (R09250, EC 2.5.1.84). Catalysed by all-trans-nonaprenyl-diphosphate synthase: sds (JWS08_00220).
- trans,trans-Farnesyl diphosphate => di-trans,poly-cis-Undecaprenyl diphosphate. trans,trans-Farnesyl diphosphate + 8 Isopentenyl diphosphate <=> di-trans,poly-cis-Undecaprenyl diphosphate + 8 Diphosphate (R06447, EC 2.5.1.31). Catalysed by undecaprenyl diphosphate synthase: JWS08_13430.
- Geranylgeranyl diphosphate => Phytyl diphosphate. Geranylgeranyl diphosphate + 3 H+ + 3 NADPH <=> Phytyl diphosphate + 3 NADP+ (R02063, EC 1.3.1.83). Catalysed by geranylgeranyl diphosphate/geranylgeranyl-bacteriochlorophyllide a reductase: chlP (JWS08_16450).
- Geranylgeranyl diphosphate => all-trans-Nonaprenyl diphosphate. Geranylgeranyl diphosphate + 5 Isopentenyl diphosphate <=> all-trans-Nonaprenyl diphosphate + 5 Diphosphate (R09251, EC 2.5.1.85). Catalysed by all-trans-nonaprenyl-diphosphate synthase: sds.

Modules complete in this genome
- C10-C20 isoprenoid biosynthesis, bacteria (M00364)
- C5 isoprenoid biosynthesis, non-mevalonate pathway (M00096)
